MapMan bin: Cell cycle organisation > mitosis and meiosis > metaphase to anaphase transition > Anaphase-Promoting Complex/Cyclosome (APC/C)-dependent ubiquitination > activator protein (CDC20)
Species: Micromonas commoda
Database: MapMan bin assignment (PLAZA 5.0)
Identifier: 13.3.3.1.4
Parent bin: Cell cycle organisation > mitosis and meiosis > metaphase to anaphase transition > Anaphase-Promoting Complex/Cyclosome (APC/C)-dependent ubiquitination

Genes assigned to this bin (1):
- MCO05G071
